RAS processing

Organism: Dictyostelium discoideum
Source: Reactome R-DDI-9648002

Inferred computationally, by protein orthology, from the curated human pathway; names of forms and residue numbers follow that pathway's proteins.

PMID: 21779505, 29311131

Part of: RAF/MAP kinase cascade

Steps, following the curated links (steps without a link are placed after those that make their inputs):

(1) ICMT methylates S-Farn RAS proteins
Inputs: S-Farn-RAS [endoplasmic reticulum membrane] + SAM [cytosol]
Outputs: S-Farn-Me RAS [endoplasmic reticulum membrane] + SAH [cytosol]
Catalysed by: ICMT:Zn2+ [endoplasmic reticulum membrane], protein C-terminal S-isoprenylcysteine carboxyl O-methyltransferase activity (EC 2.1.1.100)
Inhibited by: ICMT:Zn2+:Cysmethynil [endoplasmic reticulum membrane]
Where:
  S-Farn-RAS = any of Homologues of S-Farn-KRAS, Homologues of S-Farn NRAS, Homologues of S-Farn-HRAS, Homologues of S-Farn KRAS4B
  Homologues of S-Farn-KRAS = any of S-Farn-KRAS (rasD), S-Farn-KRAS (rasG), S-Farn-KRAS (rasB), S-Farn-KRAS (rasC), S-Farn-KRAS (rasS), S-Farn-KRAS (DDB_G0293786), S-Farn-KRAS (rsmA), S-Farn-KRAS (rsmB), S-Farn-KRAS (DDB_G0280437), S-Farn-KRAS (rasZ), S-Farn-KRAS (rasU), S-Farn-KRAS (rasY), S-Farn-KRAS (rasX), S-Farn-KRAS (rasV), S-Farn-KRAS (rasW)
  S-Farn-KRAS (rasD): with S-farnesyl-L-cysteine at 186
  S-Farn-KRAS (rasG): with S-farnesyl-L-cysteine at 186
  S-Farn-KRAS (rasB): with S-farnesyl-L-cysteine at 186
  S-Farn-KRAS (rasC): with S-farnesyl-L-cysteine at 186
  S-Farn-KRAS (rasS): with S-farnesyl-L-cysteine at 186
  S-Farn-KRAS (DDB_G0293786): with S-farnesyl-L-cysteine at 186
  S-Farn-KRAS (rsmA): with S-farnesyl-L-cysteine at 186
  S-Farn-KRAS (rsmB): with S-farnesyl-L-cysteine at 186
  S-Farn-KRAS (DDB_G0280437): with S-farnesyl-L-cysteine at 186
  S-Farn-KRAS (rasZ): with S-farnesyl-L-cysteine at 186
  S-Farn-KRAS (rasU): with S-farnesyl-L-cysteine at 186
  S-Farn-KRAS (rasY): with S-farnesyl-L-cysteine at 186
  S-Farn-KRAS (rasX): with S-farnesyl-L-cysteine at 186
  S-Farn-KRAS (rasV): with S-farnesyl-L-cysteine at 186
  S-Farn-KRAS (rasW): with S-farnesyl-L-cysteine at 186
  Homologues of S-Farn NRAS = any of S-Farn NRAS (rasD), S-Farn NRAS (rasG), S-Farn NRAS (rasB), S-Farn NRAS (rasC), S-Farn NRAS (rasS), S-Farn NRAS (DDB_G0293786), S-Farn NRAS (rsmA), S-Farn NRAS (rsmB), S-Farn NRAS (DDB_G0280437), S-Farn NRAS (rasZ), S-Farn NRAS (rasU), S-Farn NRAS (rasY), S-Farn NRAS (rasX), S-Farn NRAS (rasV), S-Farn NRAS (rasW)
  S-Farn NRAS (rasD): with S-farnesyl-L-cysteine at 186
  S-Farn NRAS (rasG): with S-farnesyl-L-cysteine at 186
  S-Farn NRAS (rasB): with S-farnesyl-L-cysteine at 186
  S-Farn NRAS (rasC): with S-farnesyl-L-cysteine at 186
  S-Farn NRAS (rasS): with S-farnesyl-L-cysteine at 186
  S-Farn NRAS (DDB_G0293786): with S-farnesyl-L-cysteine at 186
  S-Farn NRAS (rsmA): with S-farnesyl-L-cysteine at 186
  S-Farn NRAS (rsmB): with S-farnesyl-L-cysteine at 186
  S-Farn NRAS (DDB_G0280437): with S-farnesyl-L-cysteine at 186
  S-Farn NRAS (rasZ): with S-farnesyl-L-cysteine at 186
  S-Farn NRAS (rasU): with S-farnesyl-L-cysteine at 186
  S-Farn NRAS (rasY): with S-farnesyl-L-cysteine at 186
  S-Farn NRAS (rasX): with S-farnesyl-L-cysteine at 186
  S-Farn NRAS (rasV): with S-farnesyl-L-cysteine at 186
  S-Farn NRAS (rasW): with S-farnesyl-L-cysteine at 186
  Homologues of S-Farn-HRAS = any of S-Farn NRAS (rasD), S-Farn NRAS (rasG)
  Homologues of S-Farn KRAS4B = any of S-Farn KRAS4B (rasD), S-Farn KRAS4B (rasG), S-Farn KRAS4B (rasB), S-Farn KRAS4B (rasC), S-Farn KRAS4B (rasS), S-Farn KRAS4B (DDB_G0293786), S-Farn KRAS4B (rsmA), S-Farn KRAS4B (rsmB), S-Farn KRAS4B (DDB_G0280437), S-Farn KRAS4B (rasZ), S-Farn KRAS4B (rasU), S-Farn KRAS4B (rasY), S-Farn KRAS4B (rasX), S-Farn KRAS4B (rasV), S-Farn KRAS4B (rasW)
  S-Farn KRAS4B (rasD): with S-farnesyl-L-cysteine at 185
  S-Farn KRAS4B (rasG): with S-farnesyl-L-cysteine at 185
  S-Farn KRAS4B (rasB): with S-farnesyl-L-cysteine at 185
  S-Farn KRAS4B (rasC): with S-farnesyl-L-cysteine at 185
  S-Farn KRAS4B (rasS): with S-farnesyl-L-cysteine at 185
  S-Farn KRAS4B (DDB_G0293786): with S-farnesyl-L-cysteine at 185
  S-Farn KRAS4B (rsmA): with S-farnesyl-L-cysteine at 185
  S-Farn KRAS4B (rsmB): with S-farnesyl-L-cysteine at 185
  S-Farn KRAS4B (DDB_G0280437): with S-farnesyl-L-cysteine at 185
  S-Farn KRAS4B (rasZ): with S-farnesyl-L-cysteine at 185
  S-Farn KRAS4B (rasU): with S-farnesyl-L-cysteine at 185
  S-Farn KRAS4B (rasY): with S-farnesyl-L-cysteine at 185
  S-Farn KRAS4B (rasX): with S-farnesyl-L-cysteine at 185
  S-Farn KRAS4B (rasV): with S-farnesyl-L-cysteine at 185
  S-Farn KRAS4B (rasW): with S-farnesyl-L-cysteine at 185
  SAM = S-adenosyl-L-methionine zwitterion
  S-Farn-Me RAS = any of Homologues of S-Farn-Me HRAS, Homologues of S-Farn-Me KRAS, Homologues of S-Farn-Me KRAS4B
  Homologues of S-Farn-Me HRAS = any of S-Farn-Me HRAS (rasD), S-Farn-Me HRAS (rasG)
  S-Farn-Me HRAS (rasD): with S-farnesyl-L-cysteine methyl ester at 186
  S-Farn-Me HRAS (rasG): with S-farnesyl-L-cysteine methyl ester at 186
  Homologues of S-Farn-Me KRAS = any of S-Farn-Me HRAS (rasD), S-Farn-Me HRAS (rasG), S-Farn-Me KRAS (rasB), S-Farn-Me KRAS (rasC), S-Farn-Me KRAS (rasS), S-Farn-Me KRAS (DDB_G0293786), S-Farn-Me KRAS (rsmA), S-Farn-Me KRAS (rsmB), S-Farn-Me KRAS (DDB_G0280437), S-Farn-Me KRAS (rasZ), S-Farn-Me KRAS (rasU), S-Farn-Me KRAS (rasY), S-Farn-Me KRAS (rasX), S-Farn-Me KRAS (rasV), S-Farn-Me KRAS (rasW)
  S-Farn-Me KRAS (rasB): with S-farnesyl-L-cysteine methyl ester at 186
  S-Farn-Me KRAS (rasC): with S-farnesyl-L-cysteine methyl ester at 186
  S-Farn-Me KRAS (rasS): with S-farnesyl-L-cysteine methyl ester at 186
  S-Farn-Me KRAS (DDB_G0293786): with S-farnesyl-L-cysteine methyl ester at 186
  S-Farn-Me KRAS (rsmA): with S-farnesyl-L-cysteine methyl ester at 186
  S-Farn-Me KRAS (rsmB): with S-farnesyl-L-cysteine methyl ester at 186
  S-Farn-Me KRAS (DDB_G0280437): with S-farnesyl-L-cysteine methyl ester at 186
  S-Farn-Me KRAS (rasZ): with S-farnesyl-L-cysteine methyl ester at 186
  S-Farn-Me KRAS (rasU): with S-farnesyl-L-cysteine methyl ester at 186
  S-Farn-Me KRAS (rasY): with S-farnesyl-L-cysteine methyl ester at 186
  S-Farn-Me KRAS (rasX): with S-farnesyl-L-cysteine methyl ester at 186
  S-Farn-Me KRAS (rasV): with S-farnesyl-L-cysteine methyl ester at 186
  S-Farn-Me KRAS (rasW): with S-farnesyl-L-cysteine methyl ester at 186
  Homologues of S-Farn-Me KRAS4B = any of S-Farn-Me KRAS4B (rasD), S-Farn-Me KRAS4B (rasG), S-Farn-Me KRAS4B (rasB), S-Farn-Me KRAS4B (rasC), S-Farn-Me KRAS4B (rasS), S-Farn-Me KRAS4B (DDB_G0293786), S-Farn-Me KRAS4B (rsmA), S-Farn-Me KRAS4B (rsmB), S-Farn-Me KRAS4B (DDB_G0280437), S-Farn-Me KRAS4B (rasZ), S-Farn-Me KRAS4B (rasU), S-Farn-Me KRAS4B (rasY), S-Farn-Me KRAS4B (rasX), S-Farn-Me KRAS4B (rasV), S-Farn-Me KRAS4B (rasW)
  S-Farn-Me KRAS4B (rasD): with S-farnesyl-L-cysteine methyl ester at 185
  S-Farn-Me KRAS4B (rasG): with S-farnesyl-L-cysteine methyl ester at 185
  S-Farn-Me KRAS4B (rasB): with S-farnesyl-L-cysteine methyl ester at 185
  S-Farn-Me KRAS4B (rasC): with S-farnesyl-L-cysteine methyl ester at 185
  S-Farn-Me KRAS4B (rasS): with S-farnesyl-L-cysteine methyl ester at 185
  S-Farn-Me KRAS4B (DDB_G0293786): with S-farnesyl-L-cysteine methyl ester at 185
  S-Farn-Me KRAS4B (rsmA): with S-farnesyl-L-cysteine methyl ester at 185
  S-Farn-Me KRAS4B (rsmB): with S-farnesyl-L-cysteine methyl ester at 185
  S-Farn-Me KRAS4B (DDB_G0280437): with S-farnesyl-L-cysteine methyl ester at 185
  S-Farn-Me KRAS4B (rasZ): with S-farnesyl-L-cysteine methyl ester at 185
  S-Farn-Me KRAS4B (rasU): with S-farnesyl-L-cysteine methyl ester at 185
  S-Farn-Me KRAS4B (rasY): with S-farnesyl-L-cysteine methyl ester at 185
  S-Farn-Me KRAS4B (rasX): with S-farnesyl-L-cysteine methyl ester at 185
  S-Farn-Me KRAS4B (rasV): with S-farnesyl-L-cysteine methyl ester at 185
  S-Farn-Me KRAS4B (rasW): with S-farnesyl-L-cysteine methyl ester at 185
  SAH = S-adenosyl-L-homocysteine zwitterion
  ICMT:Zn2+ = complex of ICMT (icmt-1), Zn2+
  ICMT:Zn2+:Cysmethynil = complex of ICMT:Zn2+, Cysmethynil
  Cysmethynil = Cysmethynil [PubChem Compound:6918831]
PMID: 28167504, 18502828, 27791178, 14966563, 20622895, 22195972, 14660603, 12750467, 21779505, 15659645, 29311131, 26706195
Leads to: step 5, step 2

(2) Mature S-Farn-Me KRAS4B translocates to plasma membrane
Inputs: Homologues of S-Farn-Me KRAS4B [endoplasmic reticulum membrane]
Outputs: Homologues of S-Farn-Me KRAS4B [plasma membrane]
PMID: 18187657, 21779505, 2208277
Leads to: step 3, step 7

(3) KRAS4B is phosphorylated on serine 181
Inputs: Homologues of S-Farn-Me KRAS4B [plasma membrane] + ATP [cytosol]
Outputs: Homologues of pS181-S-Farn-Me KRAS4B [plasma membrane] + ADP [cytosol]
Catalysed by: p-5Y-PKC-theta:DAG [plasma membrane], protein serine/threonine kinase activity (EC 2.7.11.-)
Where:
  Homologues of pS181-S-Farn-Me KRAS4B = any of phospho-pS181-S-Farn-Me KRAS4B (rasD), phospho-pS181-S-Farn-Me KRAS4B (rasG), phospho-pS181-S-Farn-Me KRAS4B (rasB), phospho-pS181-S-Farn-Me KRAS4B (rasC), phospho-pS181-S-Farn-Me KRAS4B (rasS), phospho-pS181-S-Farn-Me KRAS4B (DDB_G0293786), phospho-rsmA, phospho-rsmB, phospho-pS181-S-Farn-Me KRAS4B (DDB_G0280437), phospho-pS181-S-Farn-Me KRAS4B (rasZ), phospho-pS181-S-Farn-Me KRAS4B (rasU), phospho-pS181-S-Farn-Me KRAS4B (rasY), phospho-pS181-S-Farn-Me KRAS4B (rasX), phospho-pS181-S-Farn-Me KRAS4B (rasV), phospho-pS181-S-Farn-Me KRAS4B (rasW)
  phospho-pS181-S-Farn-Me KRAS4B (rasD): with S-farnesyl-L-cysteine methyl ester at 185, O-phospho-L-serine at 181
  phospho-pS181-S-Farn-Me KRAS4B (rasG): with S-farnesyl-L-cysteine methyl ester at 185, O-phospho-L-serine at 181
  phospho-pS181-S-Farn-Me KRAS4B (rasB): with S-farnesyl-L-cysteine methyl ester at 185, O-phospho-L-serine at 181
  phospho-pS181-S-Farn-Me KRAS4B (rasC): with S-farnesyl-L-cysteine methyl ester at 185, O-phospho-L-serine at 181
  phospho-pS181-S-Farn-Me KRAS4B (rasS): with S-farnesyl-L-cysteine methyl ester at 185, O-phospho-L-serine at 181
  phospho-pS181-S-Farn-Me KRAS4B (DDB_G0293786): with S-farnesyl-L-cysteine methyl ester at 185, O-phospho-L-serine at 181
  phospho-rsmA: with S-farnesyl-L-cysteine methyl ester at 185, O-phospho-L-serine at 181
  phospho-rsmB: with S-farnesyl-L-cysteine methyl ester at 185, O-phospho-L-serine at 181
  phospho-pS181-S-Farn-Me KRAS4B (DDB_G0280437): with S-farnesyl-L-cysteine methyl ester at 185, O-phospho-L-serine at 181
  phospho-pS181-S-Farn-Me KRAS4B (rasZ): with S-farnesyl-L-cysteine methyl ester at 185, O-phospho-L-serine at 181
  phospho-pS181-S-Farn-Me KRAS4B (rasU): with S-farnesyl-L-cysteine methyl ester at 185, O-phospho-L-serine at 181
  phospho-pS181-S-Farn-Me KRAS4B (rasY): with S-farnesyl-L-cysteine methyl ester at 185, O-phospho-L-serine at 181
  phospho-pS181-S-Farn-Me KRAS4B (rasX): with S-farnesyl-L-cysteine methyl ester at 185, O-phospho-L-serine at 181
  phospho-pS181-S-Farn-Me KRAS4B (rasV): with S-farnesyl-L-cysteine methyl ester at 185, O-phospho-L-serine at 181
  phospho-pS181-S-Farn-Me KRAS4B (rasW): with S-farnesyl-L-cysteine methyl ester at 185, O-phospho-L-serine at 181
  p-5Y-PKC-theta:DAG = complex of DAGs, Homologues of p-Y90,T219,T538,S676,S695-PRKCQ
  DAGs = diglyceride
  Homologues of p-Y90,T219,T538,S676,S695-PRKCQ = any of p-Y90,T219,T538,S676,S695-PRKCQ (pkbA), p-Y90,T219,T538,S676,S695-PRKCQ (DDB_G0288795)
  p-Y90,T219,T538,S676,S695-PRKCQ (pkbA): with O4'-phospho-L-tyrosine at 90, O-phospho-L-threonine at 219, O-phospho-L-threonine at 538, O-phospho-L-serine at 676, O-phospho-L-serine at 695
  p-Y90,T219,T538,S676,S695-PRKCQ (DDB_G0288795): with O4'-phospho-L-tyrosine at 90, O-phospho-L-threonine at 219, O-phospho-L-threonine at 538, O-phospho-L-serine at 676, O-phospho-L-serine at 695
PMID: 27697864, 9436858, 26590425, 20802526, 25713064, 16483930, 11585916, 23943869, 29311131, 24033119
Leads to: step 4

(4) pS181-S-Farn-Me KRAS4B translocates to the outer mitochondrial membrane
Inputs: Homologues of pS181-S-Farn-Me KRAS4B [plasma membrane]
Outputs: Homologues of pS181-S-Farn-Me KRAS4B [mitochondrial outer membrane]
PMID: 25713064, 16483930, 23943869, 29311131

(5) S-farn Me-HRAS, -NRAS and -KRAS4A are palmitoylated
Inputs: S-Farn Me KRAS4A, HRAS, NRAS [endoplasmic reticulum membrane] + PALM-CoA [cytosol]
Outputs: S-Farn-Me PalmS KRAS4A,HRAS, NRAS [Golgi membrane] + CoA-SH [cytosol]
Catalysed by: ZDHHC9:GOLGA7 [Golgi membrane], protein-cysteine S-palmitoyltransferase activity (active unit: Homologues of ZDHHC9) (EC 2.3.1.225)
Where:
  S-Farn Me KRAS4A, HRAS, NRAS = any of Homologues of S-Farn-Me HRAS, Homologues of S-Farn-Me KRAS
  PALM-CoA = palmitoyl-CoA(4-)
  S-Farn-Me PalmS KRAS4A,HRAS, NRAS = any of Homologues of S-Farn-Me PalmS KRAS4A, Homologues of S-Farn-Me PalmS NRAS, Homologues of S-Farn-Me PalmS HRAS
  Homologues of S-Farn-Me PalmS KRAS4A = any of S-Farn-Me PalmS KRAS4A (rasD), S-Farn-Me PalmS KRAS4A (rasG), S-Farn-Me PalmS KRAS4A (rasB), S-Farn-Me PalmS KRAS4A (rasC), S-Farn-Me PalmS KRAS4A (rasS), S-Farn-Me PalmS KRAS4A (DDB_G0293786), S-Farn-Me PalmS KRAS4A (rsmA), S-Farn-Me PalmS KRAS4A (rsmB), S-Farn-Me PalmS KRAS4A (DDB_G0280437), S-Farn-Me PalmS KRAS4A (rasZ), S-Farn-Me PalmS KRAS4A (rasU), S-Farn-Me PalmS KRAS4A (rasY), S-Farn-Me PalmS KRAS4A (rasX), S-Farn-Me PalmS KRAS4A (rasV), S-Farn-Me PalmS KRAS4A (rasW)
  S-Farn-Me PalmS KRAS4A (rasD): with S-farnesyl-L-cysteine methyl ester at 186, S-palmitoyl-L-cysteine at 180
  S-Farn-Me PalmS KRAS4A (rasG): with S-farnesyl-L-cysteine methyl ester at 186, S-palmitoyl-L-cysteine at 180
  S-Farn-Me PalmS KRAS4A (rasB): with S-farnesyl-L-cysteine methyl ester at 186, S-palmitoyl-L-cysteine at 180
  S-Farn-Me PalmS KRAS4A (rasC): with S-farnesyl-L-cysteine methyl ester at 186, S-palmitoyl-L-cysteine at 180
  S-Farn-Me PalmS KRAS4A (rasS): with S-farnesyl-L-cysteine methyl ester at 186, S-palmitoyl-L-cysteine at 180
  S-Farn-Me PalmS KRAS4A (DDB_G0293786): with S-farnesyl-L-cysteine methyl ester at 186, S-palmitoyl-L-cysteine at 180
  S-Farn-Me PalmS KRAS4A (rsmA): with S-farnesyl-L-cysteine methyl ester at 186, S-palmitoyl-L-cysteine at 180
  S-Farn-Me PalmS KRAS4A (rsmB): with S-farnesyl-L-cysteine methyl ester at 186, S-palmitoyl-L-cysteine at 180
  S-Farn-Me PalmS KRAS4A (DDB_G0280437): with S-farnesyl-L-cysteine methyl ester at 186, S-palmitoyl-L-cysteine at 180
  S-Farn-Me PalmS KRAS4A (rasZ): with S-farnesyl-L-cysteine methyl ester at 186, S-palmitoyl-L-cysteine at 180
  S-Farn-Me PalmS KRAS4A (rasU): with S-farnesyl-L-cysteine methyl ester at 186, S-palmitoyl-L-cysteine at 180
  S-Farn-Me PalmS KRAS4A (rasY): with S-farnesyl-L-cysteine methyl ester at 186, S-palmitoyl-L-cysteine at 180
  S-Farn-Me PalmS KRAS4A (rasX): with S-farnesyl-L-cysteine methyl ester at 186, S-palmitoyl-L-cysteine at 180
  S-Farn-Me PalmS KRAS4A (rasV): with S-farnesyl-L-cysteine methyl ester at 186, S-palmitoyl-L-cysteine at 180
  S-Farn-Me PalmS KRAS4A (rasW): with S-farnesyl-L-cysteine methyl ester at 186, S-palmitoyl-L-cysteine at 180
  Homologues of S-Farn-Me PalmS NRAS = any of S-Farn-Me PalmS NRAS (rasD), S-Farn-Me PalmS NRAS (rasG), S-Farn-Me PalmS NRAS (rasB), S-Farn-Me PalmS NRAS (rasC), S-Farn-Me PalmS NRAS (rasS), S-Farn-Me PalmS NRAS (DDB_G0293786), S-Farn-Me PalmS NRAS (rsmA), S-Farn-Me PalmS NRAS (rsmB), S-Farn-Me PalmS NRAS (DDB_G0280437), S-Farn-Me PalmS NRAS (rasZ), S-Farn-Me PalmS NRAS (rasU), S-Farn-Me PalmS NRAS (rasY), S-Farn-Me PalmS NRAS (rasX), S-Farn-Me PalmS NRAS (rasV), S-Farn-Me PalmS NRAS (rasW)
  S-Farn-Me PalmS NRAS (rasD): with S-farnesyl-L-cysteine methyl ester at 186, S-palmitoyl-L-cysteine at 181
  S-Farn-Me PalmS NRAS (rasG): with S-farnesyl-L-cysteine methyl ester at 186, S-palmitoyl-L-cysteine at 181
  S-Farn-Me PalmS NRAS (rasB): with S-farnesyl-L-cysteine methyl ester at 186, S-palmitoyl-L-cysteine at 181
  S-Farn-Me PalmS NRAS (rasC): with S-farnesyl-L-cysteine methyl ester at 186, S-palmitoyl-L-cysteine at 181
  S-Farn-Me PalmS NRAS (rasS): with S-farnesyl-L-cysteine methyl ester at 186, S-palmitoyl-L-cysteine at 181
  S-Farn-Me PalmS NRAS (DDB_G0293786): with S-farnesyl-L-cysteine methyl ester at 186, S-palmitoyl-L-cysteine at 181
  S-Farn-Me PalmS NRAS (rsmA): with S-farnesyl-L-cysteine methyl ester at 186, S-palmitoyl-L-cysteine at 181
  S-Farn-Me PalmS NRAS (rsmB): with S-farnesyl-L-cysteine methyl ester at 186, S-palmitoyl-L-cysteine at 181
  S-Farn-Me PalmS NRAS (DDB_G0280437): with S-farnesyl-L-cysteine methyl ester at 186, S-palmitoyl-L-cysteine at 181
  S-Farn-Me PalmS NRAS (rasZ): with S-farnesyl-L-cysteine methyl ester at 186, S-palmitoyl-L-cysteine at 181
  S-Farn-Me PalmS NRAS (rasU): with S-farnesyl-L-cysteine methyl ester at 186, S-palmitoyl-L-cysteine at 181
  S-Farn-Me PalmS NRAS (rasY): with S-farnesyl-L-cysteine methyl ester at 186, S-palmitoyl-L-cysteine at 181
  S-Farn-Me PalmS NRAS (rasX): with S-farnesyl-L-cysteine methyl ester at 186, S-palmitoyl-L-cysteine at 181
  S-Farn-Me PalmS NRAS (rasV): with S-farnesyl-L-cysteine methyl ester at 186, S-palmitoyl-L-cysteine at 181
  S-Farn-Me PalmS NRAS (rasW): with S-farnesyl-L-cysteine methyl ester at 186, S-palmitoyl-L-cysteine at 181
  Homologues of S-Farn-Me PalmS HRAS = any of S-Farn-Me PalmS HRAS (rasD), S-Farn-Me PalmS HRAS (rasG)
  S-Farn-Me PalmS HRAS (rasD): with S-farnesyl-L-cysteine methyl ester at 186, S-palmitoyl-L-cysteine at 181, S-palmitoyl-L-cysteine at 184
  S-Farn-Me PalmS HRAS (rasG): with S-farnesyl-L-cysteine methyl ester at 186, S-palmitoyl-L-cysteine at 181, S-palmitoyl-L-cysteine at 184
  CoA-SH = coenzyme A(4-)
  ZDHHC9:GOLGA7 = complex of GOLGA7 (DDB_G0277093), Homologues of ZDHHC9
  Homologues of ZDHHC9 = any of ZDHHC9 (DDB_G0284603), ZDHHC9 (DDB_G0276997)
PMID: 2661017, 21779505, 16000296, 29311131
Leads to: step 6

(6) mature RAS proteins translocate to plasma membrane
Inputs: S-Farn-Me PalmS KRAS4A,HRAS, NRAS [Golgi membrane]
Outputs: S-Farn-Me-PalmS KRAS4A, HRAS, NRAS [plasma membrane]
Where:
  S-Farn-Me-PalmS KRAS4A, HRAS, NRAS = any of Homologues of S-Farn-Me-2xPalmS HRAS, Homologues of S-Farn-Me-PalmS KRAS4A, Homologues of S-Farn-Me PalmS NRAS
  Homologues of S-Farn-Me-2xPalmS HRAS = any of S-Farn-Me-2xPalmS HRAS (rasD), S-Farn-Me-2xPalmS HRAS (rasG)
  S-Farn-Me-2xPalmS HRAS (rasD): with S-farnesyl-L-cysteine methyl ester at 186, S-palmitoyl-L-cysteine at 181, S-palmitoyl-L-cysteine at 184
  S-Farn-Me-2xPalmS HRAS (rasG): with S-farnesyl-L-cysteine methyl ester at 186, S-palmitoyl-L-cysteine at 181, S-palmitoyl-L-cysteine at 184
  Homologues of S-Farn-Me-PalmS KRAS4A = any of S-Farn-Me-PalmS KRAS4A (rasD), S-Farn-Me-PalmS KRAS4A (rasG), S-Farn-Me-PalmS KRAS4A (rasB), S-Farn-Me-PalmS KRAS4A (rasC), S-Farn-Me-PalmS KRAS4A (rasS), S-Farn-Me-PalmS KRAS4A (DDB_G0293786), S-Farn-Me-PalmS KRAS4A (rsmA), S-Farn-Me-PalmS KRAS4A (rsmB), S-Farn-Me-PalmS KRAS4A (DDB_G0280437), S-Farn-Me-PalmS KRAS4A (rasZ), S-Farn-Me-PalmS KRAS4A (rasU), S-Farn-Me-PalmS KRAS4A (rasY), S-Farn-Me-PalmS KRAS4A (rasX), S-Farn-Me-PalmS KRAS4A (rasV), S-Farn-Me-PalmS KRAS4A (rasW)
  S-Farn-Me-PalmS KRAS4A (rasD): with S-farnesyl-L-cysteine methyl ester at 186, S-palmitoyl-L-cysteine at 180
  S-Farn-Me-PalmS KRAS4A (rasG): with S-farnesyl-L-cysteine methyl ester at 186, S-palmitoyl-L-cysteine at 180
  S-Farn-Me-PalmS KRAS4A (rasB): with S-farnesyl-L-cysteine methyl ester at 186, S-palmitoyl-L-cysteine at 180
  S-Farn-Me-PalmS KRAS4A (rasC): with S-farnesyl-L-cysteine methyl ester at 186, S-palmitoyl-L-cysteine at 180
  S-Farn-Me-PalmS KRAS4A (rasS): with S-farnesyl-L-cysteine methyl ester at 186, S-palmitoyl-L-cysteine at 180
  S-Farn-Me-PalmS KRAS4A (DDB_G0293786): with S-farnesyl-L-cysteine methyl ester at 186, S-palmitoyl-L-cysteine at 180
  S-Farn-Me-PalmS KRAS4A (rsmA): with S-farnesyl-L-cysteine methyl ester at 186, S-palmitoyl-L-cysteine at 180
  S-Farn-Me-PalmS KRAS4A (rsmB): with S-farnesyl-L-cysteine methyl ester at 186, S-palmitoyl-L-cysteine at 180
  S-Farn-Me-PalmS KRAS4A (DDB_G0280437): with S-farnesyl-L-cysteine methyl ester at 186, S-palmitoyl-L-cysteine at 180
  S-Farn-Me-PalmS KRAS4A (rasZ): with S-farnesyl-L-cysteine methyl ester at 186, S-palmitoyl-L-cysteine at 180
  S-Farn-Me-PalmS KRAS4A (rasU): with S-farnesyl-L-cysteine methyl ester at 186, S-palmitoyl-L-cysteine at 180
  S-Farn-Me-PalmS KRAS4A (rasY): with S-farnesyl-L-cysteine methyl ester at 186, S-palmitoyl-L-cysteine at 180
  S-Farn-Me-PalmS KRAS4A (rasX): with S-farnesyl-L-cysteine methyl ester at 186, S-palmitoyl-L-cysteine at 180
  S-Farn-Me-PalmS KRAS4A (rasV): with S-farnesyl-L-cysteine methyl ester at 186, S-palmitoyl-L-cysteine at 180
  S-Farn-Me-PalmS KRAS4A (rasW): with S-farnesyl-L-cysteine methyl ester at 186, S-palmitoyl-L-cysteine at 180
PMID: 21779505
Leads to: step 8, step 7

(7) mature p21 RAS binds GDP
Inputs: mature p21 RAS [plasma membrane] + GDP [cytosol]
Outputs: p21 RAS:GDP [plasma membrane]
Where:
  mature p21 RAS = any of Homologues of S-Farn-Me-PalmS KRAS4A, Homologues of S-Farn-Me PalmS NRAS, Homologues of S-Farn-Me-2xPalmS HRAS, Homologues of S-Farn-Me KRAS4B
  p21 RAS:GDP = complex of mature p21 RAS, GDP
PMID: 28778966, 22589270, 25781681
Leads on, in another pathway, to: Intrinsic nucleotide exchange on RAS (in RAF/MAP kinase cascade)

(8) RAS proteins are depalmitoylated
Inputs: S-Farn-Me-PalmS KRAS4A, HRAS, NRAS [plasma membrane] + H2O [cytosol]
Outputs: S-Farn-Me KRAS4A, HRAS, NRAS [plasma membrane] + PALM(-) [cytosol]
Catalysed by: LYPLA1 dimer, ABHD17A,B,C [cytosol], palmitoyl-(protein) hydrolase activity (EC 3.1.2.22)
Inhibited by: Palmostatin B:LYPLA1 dimer, ABHD17A,B,C [cytosol]
Where:
  S-Farn-Me KRAS4A, HRAS, NRAS = any of Homologues of S-Farn-Me HRAS, Homologues of S-Farn-Me KRAS4A
  Homologues of S-Farn-Me KRAS4A = any of S-Farn-Me HRAS (rasD), S-Farn-Me HRAS (rasG), S-Farn-Me KRAS4A (rasB), S-Farn-Me KRAS4A (rasC), S-Farn-Me KRAS4A (rasS), S-Farn-Me KRAS4A (DDB_G0293786), S-Farn-Me KRAS4A (rsmA), S-Farn-Me KRAS4A (rsmB), S-Farn-Me KRAS4A (DDB_G0280437), S-Farn-Me KRAS4A (rasZ), S-Farn-Me KRAS4A (rasU), S-Farn-Me KRAS4A (rasY), S-Farn-Me KRAS4A (rasX), S-Farn-Me KRAS4A (rasV), S-Farn-Me KRAS4A (rasW)
  S-Farn-Me KRAS4A (rasB): with S-farnesyl-L-cysteine methyl ester at 186
  S-Farn-Me KRAS4A (rasC): with S-farnesyl-L-cysteine methyl ester at 186
  S-Farn-Me KRAS4A (rasS): with S-farnesyl-L-cysteine methyl ester at 186
  S-Farn-Me KRAS4A (DDB_G0293786): with S-farnesyl-L-cysteine methyl ester at 186
  S-Farn-Me KRAS4A (rsmA): with S-farnesyl-L-cysteine methyl ester at 186
  S-Farn-Me KRAS4A (rsmB): with S-farnesyl-L-cysteine methyl ester at 186
  S-Farn-Me KRAS4A (DDB_G0280437): with S-farnesyl-L-cysteine methyl ester at 186
  S-Farn-Me KRAS4A (rasZ): with S-farnesyl-L-cysteine methyl ester at 186
  S-Farn-Me KRAS4A (rasU): with S-farnesyl-L-cysteine methyl ester at 186
  S-Farn-Me KRAS4A (rasY): with S-farnesyl-L-cysteine methyl ester at 186
  S-Farn-Me KRAS4A (rasX): with S-farnesyl-L-cysteine methyl ester at 186
  S-Farn-Me KRAS4A (rasV): with S-farnesyl-L-cysteine methyl ester at 186
  S-Farn-Me KRAS4A (rasW): with S-farnesyl-L-cysteine methyl ester at 186
  PALM(-) = hexadecanoate
  LYPLA1 dimer, ABHD17A,B,C = any of Homologues of ABHD17A, LYPLA1 dimer, Homologues of ABHD17B, ABHD17C (DDB_G0291205)
  Homologues of ABHD17A = any of ABHD17A (DDB_G0291205), ABHD17A (DDB_G0271890)
  LYPLA1 dimer = complex of 2 Homologues of LYPLA1
  Homologues of LYPLA1 = any of LYPLA1 (DDB_G0282005), LYPLA1 (DDB_G0268064)
  Homologues of ABHD17B = any of ABHD17B (DDB_G0291205), ABHD17B (DDB_G0271890)
  Palmostatin B:LYPLA1 dimer, ABHD17A,B,C = complex of LYPLA1 dimer, ABHD17A,B,C, Palmostatin B
  Palmostatin B = Palmostatin B [PubChem Compound:45100481]
PMID: 20418879, 2661017, 28630138, 21779505, 16000296, 29311131, 26701913

(9) FNTB inhibitors bind FNTA:FNTB
Inputs: FNTA:FNTB + FNTB inhibitors
Outputs: FNTA:FNTB:FTase inhibitors
Location: cytosol
Where:
  FNTA:FNTB = complex of FNTB, FNTA(2-379)
  FNTB inhibitors = any of tipifarnib, lonafarnib, BMS-214662, FTI 276, L-739,750, L-778123, LB42908
  tipifarnib = tipifarnib [Guide to Pharmacology:8025]
  lonafarnib = lonafarnib [Guide to Pharmacology:8024]
  BMS-214662 = BMS-214662 [Guide to Pharmacology:8026]
  FTI 276 = FTI 276 [Guide to Pharmacology:6531]
  L-739,750 = L-739,750 [Guide to Pharmacology:8030]
  L-778123 = L-778123 [PubChem Compound:216453]
  LB42908 = LB42908 [Guide to Pharmacology:8028]
  FNTA:FNTB:FTase inhibitors = complex of FNTA:FNTB, FNTB inhibitors
PMID: 9810004, 11120601, 9822558, 11196150, 21779505, 27396271, 32877642

(10) pro-RAS proteins are farnesylated
Inputs: FPP [cytosol] + pro-RAS [cytosol]
Outputs: S-Farn-proRAS [endoplasmic reticulum membrane] + PPi [cytosol]
Catalysed by: FNTA:FNTB [cytosol], protein farnesyltransferase activity (EC 2.5.1.58)
Inhibited by: FNTA:FNTB:FTase inhibitors [cytosol]
Where:
  FPP = farnesyl diphosphate
  pro-RAS = any of Homologues of proKRAS, Homologues of proHRAS, Homologues of pro-KRAS4A
  Homologues of proKRAS = any of proKRAS (rasD), proKRAS (rasG), proKRAS (rasB), proKRAS (rasC), proKRAS (rasS), proKRAS (DDB_G0293786), rsmA(1-189), rsmB(1-189), proKRAS (DDB_G0280437), proKRAS (rasZ), proKRAS (rasU), proKRAS (rasY), proKRAS (rasX), proKRAS (rasV), proKRAS (rasW)
  Homologues of proHRAS = any of proKRAS (rasD), proKRAS (rasG)
  Homologues of pro-KRAS4A = any of pro-KRAS4A (rasD), pro-KRAS4A (rasG), pro-KRAS4A (rasB), pro-KRAS4A (rasC), pro-KRAS4A (rasS), pro-KRAS4A (DDB_G0293786), rsmA(1-186), rsmB(1-186), pro-KRAS4A (DDB_G0280437), pro-KRAS4A (rasZ), pro-KRAS4A (rasU), pro-KRAS4A (rasY), pro-KRAS4A (rasX), pro-KRAS4A (rasV), pro-KRAS4A (rasW)
  S-Farn-proRAS = any of Homologues of S-Farn-proKRAS, Homologues of S-Farn-proNRAS, Homologues of S-Farn-proHRAS, Homologues of S-Farn proKRAS4B
  Homologues of S-Farn-proKRAS = any of S-Farn-proKRAS (rasD), S-Farn-proKRAS (rasG), S-Farn-proKRAS (rasB), S-Farn-proKRAS (rasC), S-Farn-proKRAS (rasS), S-Farn-proKRAS (DDB_G0293786), S-Farn-proKRAS (rsmA), S-Farn-proKRAS (rsmB), S-Farn-proKRAS (DDB_G0280437), S-Farn-proKRAS (rasZ), S-Farn-proKRAS (rasU), S-Farn-proKRAS (rasY), S-Farn-proKRAS (rasX), S-Farn-proKRAS (rasV), S-Farn-proKRAS (rasW)
  S-Farn-proKRAS (rasD): with S-farnesyl-L-cysteine at 186
  S-Farn-proKRAS (rasG): with S-farnesyl-L-cysteine at 186
  S-Farn-proKRAS (rasB): with S-farnesyl-L-cysteine at 186
  S-Farn-proKRAS (rasC): with S-farnesyl-L-cysteine at 186
  S-Farn-proKRAS (rasS): with S-farnesyl-L-cysteine at 186
  S-Farn-proKRAS (DDB_G0293786): with S-farnesyl-L-cysteine at 186
  S-Farn-proKRAS (rsmA): with S-farnesyl-L-cysteine at 186
  S-Farn-proKRAS (rsmB): with S-farnesyl-L-cysteine at 186
  S-Farn-proKRAS (DDB_G0280437): with S-farnesyl-L-cysteine at 186
  S-Farn-proKRAS (rasZ): with S-farnesyl-L-cysteine at 186
  S-Farn-proKRAS (rasU): with S-farnesyl-L-cysteine at 186
  S-Farn-proKRAS (rasY): with S-farnesyl-L-cysteine at 186
  S-Farn-proKRAS (rasX): with S-farnesyl-L-cysteine at 186
  S-Farn-proKRAS (rasV): with S-farnesyl-L-cysteine at 186
  S-Farn-proKRAS (rasW): with S-farnesyl-L-cysteine at 186
  Homologues of S-Farn-proNRAS = any of S-Farn-proNRAS (rasD), S-Farn-proNRAS (rasG), S-Farn-proNRAS (rasB), S-Farn-proNRAS (rasC), S-Farn-proNRAS (rasS), S-Farn-proNRAS (DDB_G0293786), S-Farn-proNRAS (rsmA), S-Farn-proNRAS (rsmB), S-Farn-proNRAS (DDB_G0280437), S-Farn-proNRAS (rasZ), S-Farn-proNRAS (rasU), S-Farn-proNRAS (rasY), S-Farn-proNRAS (rasX), S-Farn-proNRAS (rasV), S-Farn-proNRAS (rasW)
  S-Farn-proNRAS (rasD): with S-farnesyl-L-cysteine at 186
  S-Farn-proNRAS (rasG): with S-farnesyl-L-cysteine at 186
  S-Farn-proNRAS (rasB): with S-farnesyl-L-cysteine at 186
  S-Farn-proNRAS (rasC): with S-farnesyl-L-cysteine at 186
  S-Farn-proNRAS (rasS): with S-farnesyl-L-cysteine at 186
  S-Farn-proNRAS (DDB_G0293786): with S-farnesyl-L-cysteine at 186
  S-Farn-proNRAS (rsmA): with S-farnesyl-L-cysteine at 186
  S-Farn-proNRAS (rsmB): with S-farnesyl-L-cysteine at 186
  S-Farn-proNRAS (DDB_G0280437): with S-farnesyl-L-cysteine at 186
  S-Farn-proNRAS (rasZ): with S-farnesyl-L-cysteine at 186
  S-Farn-proNRAS (rasU): with S-farnesyl-L-cysteine at 186
  S-Farn-proNRAS (rasY): with S-farnesyl-L-cysteine at 186
  S-Farn-proNRAS (rasX): with S-farnesyl-L-cysteine at 186
  S-Farn-proNRAS (rasV): with S-farnesyl-L-cysteine at 186
  S-Farn-proNRAS (rasW): with S-farnesyl-L-cysteine at 186
  Homologues of S-Farn-proHRAS = any of S-Farn-proNRAS (rasD), S-Farn-proNRAS (rasG)
  Homologues of S-Farn proKRAS4B = any of S-Farn proKRAS4B (rasD), S-Farn proKRAS4B (rasG), S-Farn proKRAS4B (rasB), S-Farn proKRAS4B (rasC), S-Farn proKRAS4B (rasS), S-Farn proKRAS4B (DDB_G0293786), S-Farn proKRAS4B (rsmA), S-Farn proKRAS4B (rsmB), S-Farn proKRAS4B (DDB_G0280437), S-Farn proKRAS4B (rasZ), S-Farn proKRAS4B (rasU), S-Farn proKRAS4B (rasY), S-Farn proKRAS4B (rasX), S-Farn proKRAS4B (rasV), S-Farn proKRAS4B (rasW)
  S-Farn proKRAS4B (rasD): with S-farnesyl-L-cysteine at 185
  S-Farn proKRAS4B (rasG): with S-farnesyl-L-cysteine at 185
  S-Farn proKRAS4B (rasB): with S-farnesyl-L-cysteine at 185
  S-Farn proKRAS4B (rasC): with S-farnesyl-L-cysteine at 185
  S-Farn proKRAS4B (rasS): with S-farnesyl-L-cysteine at 185
  S-Farn proKRAS4B (DDB_G0293786): with S-farnesyl-L-cysteine at 185
  S-Farn proKRAS4B (rsmA): with S-farnesyl-L-cysteine at 185
  S-Farn proKRAS4B (rsmB): with S-farnesyl-L-cysteine at 185
  S-Farn proKRAS4B (DDB_G0280437): with S-farnesyl-L-cysteine at 185
  S-Farn proKRAS4B (rasZ): with S-farnesyl-L-cysteine at 185
  S-Farn proKRAS4B (rasU): with S-farnesyl-L-cysteine at 185
  S-Farn proKRAS4B (rasY): with S-farnesyl-L-cysteine at 185
  S-Farn proKRAS4B (rasX): with S-farnesyl-L-cysteine at 185
  S-Farn proKRAS4B (rasV): with S-farnesyl-L-cysteine at 185
  S-Farn proKRAS4B (rasW): with S-farnesyl-L-cysteine at 185
PMID: 27791178, 2682646, 15451670, 29311131

(11) Palmostatin B binds RAS depalmitoylases
Inputs: LYPLA1 dimer, ABHD17A,B,C + Palmostatin B
Outputs: Palmostatin B:LYPLA1 dimer, ABHD17A,B,C
Location: cytosol
PMID: 20418879, 22144181, 21905186, 26771141, 28630138, 21905185, 26701913

Members (27): DDB_G0268064, DDB_G0271890, DDB_G0276997, DDB_G0277093, DDB_G0280437, DDB_G0282005, DDB_G0284603, DDB_G0288795, DDB_G0291205, DDB_G0293786, fntA, fntB, icmt-1, pkbA, rasB, rasC, rasD, rasG, rasS, rasU, rasV, rasW, rasX, rasY, rasZ, rsmA, rsmB